TCA cycle, glyoxylate bypass in Caulobacter vibrioides CB15

Genome GCF_000006905.1 (Alphaproteobacteria); 2 of 2 orthologous groups present.

- AceA, Isocitrate lyase (COG2224; EC 4.1.3.1): CC_RS09215 (WP_010919632.1, 539 aa)
- AceB, Malate synthase (COG2225; EC 2.3.3.9): CC_RS09225 (WP_010919633.1, 525 aa)
